# Cationic antimicrobial peptide (CAMP) resistance - Tenacibaculum finnmarkense
KEGG pathway tfi01503
Organism: Tenacibaculum finnmarkense (Prokaryotes > Bacteria > Bacteroidota > Tenacibaculum)
Genes are placed on KEGG's reference pathway by orthology. The organism may not use every step.
Only part of this genome's gene assignments is listed here.
Class: Human Diseases > Drug resistance: antimicrobial

Cationic antimicrobial peptides (CAMPs) play an important role in host defense against microbial infection and are key components of the innate immune response. These are found among all classes of life ranging from prokaryotes to humans. In addition to the natural peptides, thousands of synthetic variants have been produced. CAMPs weaken the integrity of the bacterial inner and outer membranes and subsequently kill bacterial cells. On the other hand, bacteria have developed a number of mechanisms against CAMPs. These resistance mechanisms include decreased affinity to CAMPs by substitution of anionic cell surface constituents with cationic molecules; biosynthesis and crosslinking of cell envelope components; external trapping mechanisms that bind or neutralize the CAMPs by direct secretion of proteins, or the release of CAMPs binding molecules from the host cell surface; membrane efflux pumps; and production of peptidases.

Interactions and regulation (reference wiring, genes placed by orthology):
- lpxA activates KDO2-lipid A.

Genes:
- lpxA (PJJ26_05345): UDP-N-acetylglucosamine acyltransferase [K00677; EC 2.3.1.129]
